Organism: Mycobacterium scrofulaceum. Proteins placed by automatic annotation (unreviewed entries).

Sub-pathway: D-glyceraldehyde 3-phosphate and glycerone phosphate from D-glucose
Step 2 of 4: glucose-6-phosphate isomerase (EC 5.3.1.9). Genes: pgi (BST44_20965, A0A1X0K975)
  alpha-D-glucose 6-phosphate = beta-D-fructose 6-phosphate [RHEA:11816]
Step 3 of 4: 6-phosphofructokinase (EC 2.7.1.11); tagatose-6-phosphate kinase (EC 2.7.1.144). Genes: pfkA (BST44_14990, A0A1X0KE27)
  beta-D-fructose 6-phosphate + ATP = beta-D-fructose 1,6-bisphosphate + ADP + H(+) [RHEA:16109]
  D-tagatofuranose 6-phosphate + ATP = D-tagatofuranose 1,6-bisphosphate + ADP + H(+) [RHEA:12420]
Step 4 of 4: fructose-bisphosphate aldolase (EC 4.1.2.13). Genes: BST44_15705 (A0A1X0KE52), BST44_14390 (A0A1X0KE84)
  beta-D-fructose 1,6-bisphosphate = D-glyceraldehyde 3-phosphate + dihydroxyacetone phosphate [RHEA:14729]

Sub-pathway: D-glyceraldehyde 3-phosphate from glycerone phosphate
Step 1 of 1: triose-phosphate isomerase (EC 5.3.1.1). Genes: tpiA (BST44_19935, A0A1X0KAN4)
  D-glyceraldehyde 3-phosphate = dihydroxyacetone phosphate [RHEA:18585]

Sub-pathway: pyruvate from D-glyceraldehyde 3-phosphate
Step 2 of 5: phosphoglycerate kinase (EC 2.7.2.3). Genes: pgk (BST44_19940, A0A1X0KAM5)
  (2R)-3-phosphoglycerate + ATP = (2R)-3-phospho-glyceroyl phosphate + ADP [RHEA:14801]
Step 3 of 5: phosphoglycerate mutase (2,3-diphosphoglycerate-dependent) (EC 5.4.2.11); phosphoglycerate mutase (2,3-diphosphoglycerate-independent) (EC 5.4.2.12). Genes: gpmA (BST44_11540, A0A1X0KFJ4)
  (2R)-2-phosphoglycerate = (2R)-3-phosphoglycerate [RHEA:15901]
Step 4 of 5: phosphopyruvate hydratase (EC 4.2.1.11). Genes: eno (BST44_08965, A0A1X0KHG6)
  (2R)-2-phosphoglycerate = phosphoenolpyruvate + H2O [RHEA:10164]
Step 5 of 5: pyruvate kinase (EC 2.7.1.40). Genes: BST44_26560 (A0A1X0JZK6)
  pyruvate + ATP = phosphoenolpyruvate + ADP + H(+) [RHEA:18157]

Pathway: glycolysis (carbohydrate degradation) in Mycobacterium scrofulaceum.
